EMBL GEMs Halomonas ilicicola DSM 19980: Cofactor and Prosthetic Group Biosynthesis
Organism: Halomonas ilicicola DSM 19980
136 reactions and 131 genes.
The model file names no subsystems; reactions are grouped by the subsystem or pathway that their identifiers have in BiGG, VMH, KEGG or MetaCyc, so a group may be only a fragment of its pathway.

- Chorismate + L-Glutamine → 4-amino-4-deoxychorismate + L-Glutamate in the cytosol. 4-amino-4-deoxychorismate synthase (EC 2.6.1.85), encoded by WP_072820998.1 and WP_072821849.1.
- 4-amino-4-deoxychorismate → 4-Aminobenzoate + H+ + Pyruvate in the cytosol. 4-aminobenzoate synthase (EC 4.1.3.38), encoded by WP_072824151.1 or WP_072824153.1.
- 4-Aminobenzoate + 6-hydroxymethyl-dihydropterin pyrophosphate → Dihydropteroate + Diphosphate in the cytosol. Dihydropteroate synthase (EC 2.5.1.15), encoded by WP_084671473.1.
- ATP + Dihydropteroate + L-Glutamate → ADP + 7,8-Dihydrofolate + H+ + Phosphate in the cytosol. Dihydrofolate synthase (EC 6.3.2.17), encoded by WP_072823596.1.
- 7,8-Dihydrofolate + H+ + NADPH ⇌ NADP+ + 5,6,7,8-Tetrahydrofolate in the cytosol. Dihydrofolate reductase (EC 1.5.1.3), encoded by WP_072818828.1.
- Glyceraldehyde 3-phosphate + H+ + Pyruvate → CO2 + 1-deoxy-D-xylulose 5-phosphate in the cytosol. 1-deoxy-D-xylulose 5-phosphate synthase (EC 2.2.1.7), encoded by WP_072822758.1.
- 1-deoxy-D-xylulose 5-phosphate + H+ + NADPH → 2-C-methyl-D-erythritol 4-phosphate + NADP+ in the cytosol. 1-deoxy-D-xylulose reductoisomerase (EC 1.1.1.267), encoded by WP_084671135.1.
- 2-C-methyl-D-erythritol 4-phosphate + CTP + H+ → 4-(cytidine 5'-diphospho)-2-C-methyl-D-erythritol + Diphosphate in the cytosol. 2-C-methyl-D-erythritol 4-phosphate cytidylyltransferase (EC 2.7.7.60), encoded by WP_072819428.1.
- 4-(cytidine 5'-diphospho)-2-C-methyl-D-erythritol + ATP → 2-phospho-4-(cytidine 5'-diphospho)-2-C-methyl-D-erythritol + ADP + H+ in the cytosol. 4-(cytidine 5'-diphospho)-2-C-methyl-D-erythritol kinase (EC 2.7.1.148), encoded by WP_072824124.1.
- 2-phospho-4-(cytidine 5'-diphospho)-2-C-methyl-D-erythritol → 2-C-methyl-D-erythritol 2,4-cyclodiphosphate + CMP in the cytosol. 2-C-methyl-D-erythritol 2,4-cyclodiphosphate synthase (EC 4.6.1.12), encoded by WP_072819425.1.
- 1-deoxy-D-xylulose 5-phosphate + NAD+ + O-Phospho-4-hydroxy-L-threonine → CO2 + H+ + 2 H2O + NADH + Pyridoxine 5'-phosphate + Phosphate in the cytosol. Pyridoxine 5'-phosphate synthase, encoded by WP_072821377.1 or (WP_072819644.1 and WP_072824603.1).
- O2 + Pyridoxine 5'-phosphate → Hydrogen peroxide + Pyridoxal 5'-phosphate in the cytosol. Pyridoxine 5'-phosphate oxidase (EC 1.4.3.5), encoded by WP_072818498.1 or WP_072821281.1.
- D-Alanine + Pyridoxal 5'-phosphate → Pyridoxamine 5'-phosphate + Pyruvate in the cytosol. D-alanine transaminase, encoded by WP_072818918.1.
- H2O + O2 + Pyridoxamine 5'-phosphate → Hydrogen peroxide + Ammonium + Pyridoxal 5'-phosphate in the cytosol. Pyridoxamine 5'-phosphate oxidase (EC 1.4.3.5), encoded by WP_072818498.1 or WP_072821281.1.
- L-Alanine + Pyridoxal 5'-phosphate → Pyridoxamine 5'-phosphate + Pyruvate in the cytosol. Alanine transaminase, encoded by WP_072818918.1.
- ATP + L-Cysteine + L-Glutamate → ADP + Gamma-L-Glutamyl-L-cysteine + H+ + Phosphate in the cytosol. Gamma-glutamylcysteine synthetase (EC 6.3.2.2), encoded by WP_084671019.1.
- ATP + Gamma-L-Glutamyl-L-cysteine + Glycine → ADP + Reduced glutathione + H+ + Phosphate in the cytosol. Glutathione synthetase (EC 6.3.2.3), encoded by WP_072820201.1.
- Formaldehyde + Reduced glutathione ⇌ Hydroxymethylglutathione in the cytosol. Formaldehyde glutathione ligase (spontaneous) (EC 4.4.1.22), spontaneous (no gene).
- Hydroxymethylglutathione + NAD+ ⇌ S-Formylglutathione + H+ + NADH in the cytosol. Formaldehyde dehydrogenase (EC 1.1.1, 1.1.1.284), encoded by WP_072819576.1.
- S-Formylglutathione + H2O → Formate + Reduced glutathione + H+ in the cytosol. S-Formylglutathione hydralase (EC 3.1.2.12), encoded by WP_072819573.1.
- Oxidized glutathione + H+ + NADPH ⇌ 2 Reduced glutathione + NADP+ in the cytosol. Glutathione oxidoreductase (EC 1.8.1.7), encoded by WP_072821222.1.
- ATP + L-Glutamate + TRNA (Glu) → AMP + L-Glutamyl-tRNA(Glu) + Diphosphate in the cytosol. Glutamyl-tRNA synthetase (EC 6.1.1.24), encoded by WP_072821519.1 or WP_072822992.1.
- L-Glutamyl-tRNA(Glu) + H+ + NADPH → L-Glutamate 1-semialdehyde + NADP+ + TRNA (Glu) in the cytosol. Glutamyl-tRNA reductase (EC 1.2.1.70), encoded by WP_072824073.1.
- L-Glutamate 1-semialdehyde ⇌ 5-Amino-4-oxopentanoate in the cytosol. Glutamate-1-semialdehyde aminotransferase (EC 5.4.3.8), encoded by WP_072820310.1.
- 2 5-Amino-4-oxopentanoate → H+ + 2 H2O + Porphobilinogen in the cytosol. Porphobilinogen synthase (EC 4.2.1.24), encoded by WP_072820024.1.
- H2O + 4 Porphobilinogen → Hydroxymethylbilane + 4 Ammonium in the cytosol. Hydroxymethylbilane synthase (EC 4.3.1.8), encoded by WP_072822912.1.
- Hydroxymethylbilane → H2O + Uroporphyrinogen III in the cytosol. Uroporphyrinogen-III synthase (EC 4.2.1.75), encoded by WP_072822914.1.
- 2 S-Adenosyl-L-methionine + Uroporphyrinogen III → 2 S-Adenosyl-L-homocysteine + Dihydrosirohydrochlorin + H+ in the cytosol. Uroporphyrinogen methyltransferase (EC 2.1.1.107), encoded by WP_072818571.1 or WP_084671461.1.
- Dihydrosirohydrochlorin + NAD+ → H+ + NADH + Sirohydrochlorin in the cytosol. Sirohydrochlorin dehydrogenase (NAD) (EC 1.3.1.76), encoded by WP_072818571.1.
- Fe2+ + Sirohydrochlorin → 3 H+ + Siroheme in the cytosol. Sirohydrochlorin ferrochelatase (EC 4.99.1.4), encoded by WP_072818571.1.
- 4 H+ + Uroporphyrinogen III → 4 CO2 + Coproporphyrinogen III in the cytosol. Uroporphyrinogen decarboxylase (uroporphyrinogen III) (EC 4.1.1.37), encoded by WP_072822776.1.
- Coproporphyrinogen III + 2 H+ + O2 → 2 CO2 + 2 H2O + Protoporphyrinogen IX in the cytosol. Coproporphyrinogen oxidase (O2 required) (EC 1.3.3.3), encoded by WP_072819194.1.
- 1.5 O2 + Protoporphyrinogen IX → 3 H2O + Protoporphyrin in the cytosol. Protoporphyrinogen oxidase (aerobic) (EC 1.3.3.4), encoded by WP_072820314.1 or WP_072824069.1.
- Fe2+ + Protoporphyrin → 2 H+ + Protoheme in the cytosol. Ferrochelatase (EC 4.99.1.1), encoded by WP_072819709.1.
- Farnesyl diphosphate + H2O + Protoheme → Heme O + Diphosphate in the cytosol. Heme O synthase (EC 2.5.1.-), encoded by WP_072821074.1 or WP_084671026.1.
- 2 S-Adenosyl-L-methionine + Coproporphyrinogen III → 2 CO2 + 2 5'-Deoxyadenosine + 2 L-Methionine + Protoporphyrinogen IX in the cytosol. Oxygen Independent coproporphyrinogen-III oxidase (EC 1.3.99.22), encoded by WP_072820278.1 or WP_084671004.1.
- 5'-Deoxyadenosine + H2O → 5'-deoxyribose + Adenine in the cytosol. 5'-deoxyadenosine nuclosidase, no gene assigned.
- L-Glutamate + 2-Oxo-3-hydroxy-4-phosphobutanoate ⇌ 2-Oxoglutarate + O-Phospho-4-hydroxy-L-threonine in the cytosol. O-Phospho-4-hydroxy-L-threonine:2-oxoglutarate aminotransferase (EC 2.6.1.52), encoded by WP_072822285.1.
- H2O + O-Phospho-4-hydroxy-L-threonine → 4-Hydroxy-L-threonine + Phosphate in the cytosol. 4-Hydroxy-L-threonine synthase (EC 4.2.3.1), encoded by WP_072825144.1.
- 2-Demethylmenaquinone 8 + S-Adenosyl-L-methionine → S-Adenosyl-L-homocysteine + H+ + Menaquinone 8 in the cytosol. S-adenosylmethione:2-demethylmenaquinone methyltransferase, encoded by WP_072820015.1 or WP_072822024.1.
- L-Aspartate + Menaquinone 8 → H+ + Iminoaspartate + Menaquinol 8 in the cytosol. L-aspartate oxidase, encoded by WP_072822258.1.
- Dihydroxyacetone phosphate + Iminoaspartate → 2 H2O + Phosphate + Quinolinate in the cytosol. Quinolinate synthase (EC 2.5.1.72), encoded by WP_072819802.1.
- 2 H+ + 5-Phospho-alpha-D-ribose 1-diphosphate + Quinolinate → CO2 + Nicotinate D-ribonucleotide + Diphosphate in the cytosol. Nicotinate-nucleotide diphosphorylase (carboxylating) (EC 2.4.2.19), encoded by WP_072819789.1.
- L-Aspartate + Ubiquinone-8 → H+ + Iminoaspartate + Ubiquinol-8 in the cytosol. L-aspartate oxidase, encoded by WP_072822258.1.
- L-Aspartate + Fumarate → H+ + Iminoaspartate + Succinate in the cytosol. L-aspartate oxidase (EC 1.5.99), encoded by WP_072822258.1.
- L-Aspartate + O2 → H+ + Hydrogen peroxide + Iminoaspartate in the cytosol. L-aspartate oxidase (EC 1.4.3.16), encoded by WP_072822258.1.
- L-Cysteine + Dethiobiotin → L-Alanine + Biotin + 2 H+ in the cytosol. Biotin synthase (ala-L producing), encoded by WP_072820604.1.
- Dethiobiotin + 2 Sulfur ⇌ Biotin + Hydrogen sulfide in the cytosol. Biotin synthase (EC 2.8.1.6), no gene assigned.
- S-Adenosyl-L-methionine + Dethiobiotin + Sulfur → Biotin + 5'-Deoxyadenosine + H+ + L-Methionine in the cytosol. Biotin synthase (EC 2.8.1.6), encoded by WP_072820604.1.
- ATP + Cobinamide + H+ ⇌ Adenosyl cobinamide + Inorganic triphosphate in the cytosol. Cobinamide adenyltransferase (EC 2.5.1.17), encoded by WP_072821012.1.
- ATP + Cob(I)alamin + H+ ⇌ Adenosylcobalamin + Inorganic triphosphate in the cytosol. Cob(I)alamin adenosyltransferase (EC 2.5.1.17), encoded by WP_072821012.1.
- ATP + Cobinamide + H2O → Adenosyl cobinamide + Phosphate + Diphosphate in the cytosol. Cobinamide adenyltransferase, encoded by WP_072821012.1.
- ATP + Cob(I)alamin + H2O → Adenosylcobalamin + Phosphate + Diphosphate in the cytosol. Cob(I)alamin adenosyltransferase (EC 2.5.1.17), encoded by WP_072821012.1.
- Chorismate → 4-Hydroxybenzoate + Pyruvate in the cytosol. Chorismate pyruvate lyase (EC 4.1.3.40), encoded by WP_084671207.1.
- 4-Hydroxybenzoate + All-trans-Octaprenyl diphosphate → 3-Octaprenyl-4-hydroxybenzoate + Diphosphate in the cytosol. Hydroxybenzoate octaprenyltransferase (EC 2.5.1.39), encoded by WP_072820383.1.
- 3-Octaprenyl-4-hydroxybenzoate + H+ → 2-Octaprenylphenol + CO2 in the cytosol. Octaprenyl-hydroxybenzoate decarboxylase (EC 4.1.1.98), encoded by WP_072820032.1.
- 2-Octaprenylphenol + 0.5 O2 → 2-Octaprenyl-6-hydroxyphenol in the cytosol. 2-Octaprenylphenol hydroxylase, encoded by WP_072820017.1.
- GTP + H2O → Cyclic pyranopterin monophosphate + Diphosphate in the cytosol. Cyclic pyranopterin monophosphate synthase (EC 4.1.99.18), no gene assigned.
- Cyclic pyranopterin monophosphate + Cu2+ + 2 MoaD Protein with thiocarboxylate → 5 H+ + 2 MoaD Protein with carboxylate + Molybdopterin in the cytosol. Molybdopterin synthase, no gene assigned.
- ATP + H+ + MoaD Protein with carboxylate → MoaD Protein with bound AMP + Diphosphate in the cytosol. Molybdopterin synthase sulfurylase, encoded by WP_072824065.1.
- IscS with bound sulfur + MoaD Protein with bound AMP + NADH → AMP + IscS sulfur acceptor protein + MoaD Protein with thiocarboxylate + NAD+ in the cytosol. MoaD sulfuration (nadh, assumed), no gene assigned.
- L-Cysteine + IscS sulfur acceptor protein → L-Alanine + IscS with bound sulfur in the cytosol. ISC Cysteine desulfuration, encoded by WP_072819152.1.
- ATP + H+ + Molybdopterin → Adenylated molybdopterin + Diphosphate in the cytosol. Molybdopterin adenylyltransferase (EC 2.7.7.75), encoded by WP_072821317.1.
- Molybdenum cofactor + Adenylated molybdopterin → AMP + Bis-molybdenum cofactor + Cu2+ in the cytosol. Bis-molybdenum cofactor synthase, encoded by WP_072822071.1.
- Bis-molybdenum cofactor + GTP + H+ → Bis-molybdopterin mono-guanine dinucleotide + Diphosphate in the cytosol. Bis-molybdopterin guanine dinucleotide synthase (single GDP), encoded by WP_072821299.1 or WP_072822075.1 or (WP_072822073.1 and WP_072822075.1).
- Bis-molybdopterin mono-guanine dinucleotide + GTP + H+ → Bis-molybdopterin guanine dinucleotide + Diphosphate in the cytosol. Bis-molybdopterin guanine dinucleotide synthase, encoded by WP_072821299.1 or WP_072822075.1 or (WP_072822073.1 and WP_072822075.1).
- 2 H+ + Molybdate + Adenylated molybdopterin → AMP + Cu2+ + H2O + Molybdenum cofactor in the cytosol. Molybdenum cofactor synthase, encoded by WP_072822071.1.
- D-Ribulose 5-phosphate → 3,4-dihydroxy-2-butanone 4-phosphate + Formate + H+ in the cytosol. 3,4-Dihydroxy-2-butanone-4-phosphate synthase (EC 4.1.99.12), encoded by WP_072818881.1 or WP_072821416.1.
- 4-(1-D-Ribitylamino)-5-aminouracil + 3,4-dihydroxy-2-butanone 4-phosphate → 6,7-Dimethyl-8-(1-D-ribityl)lumazine + 2 H2O + Phosphate in the cytosol. Riboflavin synthase (EC 2.5.1.78), encoded by WP_072818879.1 or WP_072822101.1.
- 2 6,7-Dimethyl-8-(1-D-ribityl)lumazine → 4-(1-D-Ribitylamino)-5-aminouracil + Riboflavin in the cytosol. Riboflavin synthase (EC 2.5.1.9), no gene assigned.
- H+ + NADPH + Riboflavin → NADP+ + Reduced riboflavin in the cytosol. Flavin reductase (EC 1.5.1.41), encoded by WP_072820030.1.
- H+ + NADH + Riboflavin → NAD+ + Reduced riboflavin in the cytosol. Flavin reductase (NAD) (EC 1.5.1.41), encoded by WP_072820030.1.
- ATP + Riboflavin → ADP + FMN + H+ in the cytosol. Riboflavin kinase (EC 2.7.1.26), encoded by WP_072819665.1 or WP_072824680.1.
- ATP + FMN + H+ → FAD + Diphosphate in the cytosol. FMN adenylyltransferase (EC 2.7.7.2), encoded by WP_072824680.1.
- FMN + H+ + NADH → Reduced FMN + NAD+ in the cytosol. FMN reductase (EC 1.5.1.42), encoded by WP_072820030.1 or WP_072824900.1 or WP_072825223.1.
- FMN + H+ + NADPH → Reduced FMN + NADP+ in the cytosol. FMN reductase (EC 1.5.1.39), encoded by WP_072820030.1 or WP_072824900.1.
- H+ + O-Succinylbenzoyl-CoA → 1,4-dihydroxy-2-napthoyl-CoA + H2O in the cytosol. 1,4-dihydroxy-2-napthoyl-CoA synthase, no gene assigned.
- 1,4-dihydroxy-2-napthoyl-CoA + H2O → CoA + 1,4-Dihydroxy-2-naphthoate + H+ in the cytosol. 1,4-dihydroxy-2-napthoyl-CoA thioesterase, encoded by WP_072821184.1.
- 1,4-Dihydroxy-2-naphthoate + H+ + All-trans-Octaprenyl diphosphate → 2-Demethylmenaquinol 8 + CO2 + Diphosphate in the cytosol. 1,4-dihydroxy-2-naphthoate octaprenyltransferase (EC 2.5.1.74), encoded by WP_084671038.1.
- 2-Demethylmenaquinol 8 + S-Adenosyl-L-methionine → S-Adenosyl-L-homocysteine + H+ + Menaquinol 8 in the cytosol. S-adenosylmethione:2-demthylmenaquinole methyltransferase (menaquinone 8) (EC 2.1.1.163), encoded by WP_072820015.1 or WP_072824980.1.
- H+ + 1-hydroxy-2-methyl-2-(E)-butenyl 4-diphosphate + NADH → Dimethylallyl diphosphate + H2O + NAD+ in the cytosol. 1-hydroxy-2-methyl-2-(E)-butenyl 4-diphosphate reductase (dmpp) (EC 1.17.1.2), encoded by WP_072822320.1.
- Dimethylallyl diphosphate + Isopentenyl diphosphate → Geranyl diphosphate + Diphosphate in the cytosol. Dimethylallyltranstransferase (EC 2.5.1.1), encoded by WP_072822756.1.
- Geranyl diphosphate + Isopentenyl diphosphate → Farnesyl diphosphate + Diphosphate in the cytosol. Geranyltranstransferase (EC 2.5.1.10), encoded by WP_072818997.1 or WP_072822756.1.
- Farnesyl diphosphate + 5 Isopentenyl diphosphate → All-trans-Octaprenyl diphosphate + 5 Diphosphate in the cytosol. Octaprenyl pyrophosphate synthase (EC 2.5.1.90), encoded by WP_072824692.1.
- Farnesyl diphosphate + 8 Isopentenyl diphosphate → 8 Diphosphate + Undecaprenyl diphosphate in the cytosol. Undecaprenyl diphosphate synthase (EC 2.5.1, 2.5.1.31, 2.5.1.), encoded by WP_072818997.1 or WP_072820062.1.
- Isopentenyl diphosphate ⇌ Dimethylallyl diphosphate in the cytosol. Isopentenyl-diphosphate D-isomerase (EC 5.3.3.2), encoded by WP_072819104.1.
- D-Erythrose 4-phosphate + H2O + NAD+ ⇌ 4-Phospho-D-erythronate + 2 H+ + NADH in the cytosol. Erythrose 4-phosphate dehydrogenase (EC 1.2.1.72), encoded by WP_072818424.1 or WP_072823158.1.
- 4-Phospho-D-erythronate + NAD+ ⇌ H+ + NADH + 2-Oxo-3-hydroxy-4-phosphobutanoate in the cytosol. Erythronate 4-phosphate (4per) dehydrogenase (EC 1.1.1.290), encoded by WP_072821655.1.
- FAD + H+ + NADH → FADH2 + NAD+ in the cytosol. FAD reductase (EC 1.5.1.45), encoded by WP_072820030.1 or WP_072820761.1.
- FADH2 + 2 Fe3+ → FAD + 2 Fe2+ + 2 H+ in the cytosol. Fe(III) reduction, encoded by WP_072820030.1.
- ATP + FADH2 + 2 Fe2+ + H2O + SufBCD with bound [2Fe-2S] cluster + 2 SufSE with bound sulfur → ADP + FAD + 7 H+ + Phosphate + SufBCD with two bound [2Fe-2S] clusters + 2 SufSE sulfur acceptor complex in the cytosol. SUF [2Fe-2S] Synthesis II, no gene assigned.
- FADH2 + 2 H+ + SufBCD with two bound [2Fe-2S] clusters → FAD + SufBCD with bound [4Fe-4S] cluster in the cytosol. SUF [4Fe-4S] Reduction, encoded by WP_072818449.1 and WP_072818451.1 and WP_072818453.1.
- 4 H+ + SufBCD with bound [4Fe-4S] cluster → [4Fe-4S] iron-sulfur cluster + SufBCD scaffold complex in the cytosol. SUF [4Fe-4S] Transfer, encoded by WP_072818449.1 and WP_072818451.1 and WP_072818453.1 and WP_072819155.1.
- [4Fe-4S] iron-sulfur cluster + 2 S-Adenosyl-L-methionine + H+ + NAD+ + Octanoate (protein bound) → [2Fe-2S] iron-sulfur cluster + 2 5'-Deoxyadenosine + 2 Fe2+ + Lipoate (protein bound) + 2 L-Methionine + NADH in the cytosol. Lipoate synthase, encoded by WP_072823713.1.
- [2Fe-2S] iron-sulfur cluster + S-Adenosyl-L-methionine + Dethiobiotin → [2Fe-1S] desulfurated iron-sulfur cluster + Biotin + 5'-Deoxyadenosine + H+ + L-Methionine in the cytosol. Biotin synthase, encoded by WP_072820604.1.
- [2Fe-1S] desulfurated iron-sulfur cluster + ATP + H2O + SufBCD scaffold complex + SufSE with bound sulfur → ADP + 5 H+ + Phosphate + SufBCD with bound [2Fe-2S] cluster + SufSE sulfur acceptor complex in the cytosol. SUF [2Fe-2S] regeneration, encoded by WP_072818447.1 and WP_072818449.1 and WP_072818451.1 and WP_072818453.1 and WP_072821242.1.
- 4 H+ + SufBCD with bound [2Fe-2S] cluster → [2Fe-2S] iron-sulfur cluster + SufBCD scaffold complex in the cytosol. SUF [2Fe-2S] Transfer, encoded by WP_072818449.1 and WP_072818451.1 and WP_072818453.1 and WP_072819155.1.
- L-Cysteine + SufSE sulfur acceptor complex → L-Alanine + SufSE with bound sulfur in the cytosol. SUF Cysteine desulfuration, encoded by WP_072818447.1 and WP_072821242.1.
- Reduced glutathione + H2O → Cys-Gly + L-Glutamate in the periplasm. Glutathione hydralase (periplasmic) (EC 3.4.19, 3.4.19.13), encoded by WP_072820986.1.
- GTP + H2O → 2-Amino-4-hydroxy-6-(erythro-1,2,3-trihydroxypropyl)dihydropteridine triphosphate + Formate + H+ in the cytosol. GTP cyclohydrolase I (EC 3.5.4.16), encoded by WP_072823760.1.
- 2-Amino-4-hydroxy-6-(erythro-1,2,3-trihydroxypropyl)dihydropteridine triphosphate + H2O → Dihydroneopterin monophosphate + H+ + Diphosphate in the cytosol. Dihydroneopterin triphosphate pyrophosphatase (EC 3.6.1.67), encoded by WP_072819414.1 or WP_072819757.1 or WP_072823898.1 or WP_072824630.1.
- Dihydroneopterin monophosphate + H2O → Dihydroneopterin + Phosphate in the cytosol. Dihydroneopterin monophosphate dephosphorylase (EC 3.6.1.-), encoded by WP_072819414.1 or WP_072819757.1 or WP_072822202.1 or WP_072824630.1.
- Dihydroneopterin ⇌ 6-hydroxymethyl dihydropterin + Glycolaldehyde in the cytosol. Dihydroneopterin aldolase reversible (EC 4.1.2.25), no gene assigned.
- 6-hydroxymethyl dihydropterin + ATP → 6-hydroxymethyl-dihydropterin pyrophosphate + AMP + H+ in the cytosol. 6-hydroxymethyl-dihydropterin pyrophosphokinase (EC 2.7.6.3), encoded by WP_072819627.1 or WP_072822984.1.
- GTP + 3 H2O → 2,5-Diamino-6-(ribosylamino)-4-(3H)-pyrimidinone 5'-phosphate + Formate + 2 H+ + Diphosphate in the cytosol. GTP cyclohydrolase II (25drapp) (EC 3.5.4.25), encoded by WP_072821416.1.
- 2,5-Diamino-6-(ribosylamino)-4-(3H)-pyrimidinone 5'-phosphate + H+ + H2O → 5-Amino-6-(5'-phosphoribosylamino)uracil + Ammonium in the cytosol. Diaminohydroxyphosphoribosylaminopryrimidine deaminase (25drapp) (EC 3.5.4.26), encoded by WP_072821865.1.
- 5-Amino-6-(5'-phosphoribosylamino)uracil + H+ + NADPH → 5-Amino-6-(5'-phosphoribitylamino)uracil + NADP+ in the cytosol. 5-amino-6-(5-phosphoribosylamino)uracil reductase (EC 1.1.1.193), encoded by WP_072818883.1 or WP_072821865.1.
- 5-Amino-6-(5'-phosphoribitylamino)uracil + H2O → 4-(1-D-Ribitylamino)-5-aminouracil + Phosphate in the cytosol. Pyrimidine phosphatase (EC 3.1.3.-), encoded by WP_072824992.1.
- ATP + GTP → AMP + Guanosine 3'-diphosphate 5'-triphosphate + H+ in the cytosol. GTP diphosphokinase (EC 2.7.6.5), encoded by WP_072824595.1.
- Guanosine 3'-diphosphate 5'-triphosphate + H2O → GTP + Diphosphate in the cytosol. Guanosine 3'-diphosphate 5'-triphosphate 3'-diphosphatase (EC 3.1.7.2), encoded by WP_072824594.1.
- Guanosine 3'-diphosphate 5'-triphosphate + H2O → H+ + Phosphate + Guanosine 3',5'-bis(diphosphate) in the cytosol. Guanosine-5'-triphosphate,3'-diphosphate diphosphatase (EC 3.6.1.40), encoded by WP_072820040.1.
- H2O + Guanosine 3',5'-bis(diphosphate) → GDP + Diphosphate in the cytosol. Guanosine-3',5'-bis(diphosphate) 3'-diphosphatase (EC 3.1.7.2), encoded by WP_072820403.1 or WP_072824594.1.
- 4-Methyl-5-(2-hydroxyethyl)-thiazole + ATP → 4-Methyl-5-(2-phosphoethyl)-thiazole + ADP + H+ in the cytosol. Hydroxyethylthiazole kinase (EC 2.7.1.50), encoded by WP_072820761.1.
- 2-Methyl-4-amino-5-hydroxymethylpyrimidine diphosphate + 4-Methyl-5-(2-phosphoethyl)-thiazole + H+ → Diphosphate + Thiamin monophosphate in the cytosol. Thiamine-phosphate diphosphorylase (EC 2.5.1.3), encoded by WP_072820757.1.
- ATP + Thiamin monophosphate → ADP + Thiamine diphosphate in the cytosol. Thiamine-phosphate kinase (EC 2.7.4.16), encoded by WP_072818875.1.
- H2O + Thiamine diphosphate → H+ + Phosphate + Thiamin monophosphate in the cytosol. Thiamin pyrophosphatase (EC 3.6.1.15), encoded by WP_072821607.1.
- 4-Amino-5-hydroxymethyl-2-methylpyrimidine + ATP → 4-Amino-2-methyl-5-phosphomethylpyrimidine + ADP + H+ in the cytosol. Hydroxymethylpyrimidine kinase (ATP) (EC 2.7.1.49), encoded by WP_072820312.1 or WP_072820377.1 or WP_072822850.1.
- 4-Amino-2-methyl-5-phosphomethylpyrimidine + ATP → 2-Methyl-4-amino-5-hydroxymethylpyrimidine diphosphate + ADP in the cytosol. Phosphomethylpyrimidine kinase (EC 2.7.4.7), encoded by WP_072820312.1 or WP_072822850.1.
- 2-Methyl-4-amino-5-hydroxymethylpyrimidine diphosphate + H2O → 4-Amino-2-methyl-5-phosphomethylpyrimidine + H+ + Phosphate in the cytosol. 2-Methyl-4-amino-5-hydroxymethylpyrimidine diphosphatase, encoded by WP_072821607.1.
- H+ + 1-hydroxy-2-methyl-2-(E)-butenyl 4-diphosphate + NADH → H2O + Isopentenyl diphosphate + NAD+ in the cytosol. 1-hydroxy-2-methyl-2-(E)-butenyl 4-diphosphate reductase (ipdp) (EC 1.17.1.2), encoded by WP_072822320.1 or WP_072824675.1.
- H+ + Octanoyl-ACP (n-C8:0ACP) → Acyl carrier protein + Octanoate (protein bound) in the cytosol. Lipoyl(octanoyl) transferase, encoded by WP_072823715.1.
- 3-Methyl-2-oxobutanoate + H2O + 5,10-Methylenetetrahydrofolate → 2-Dehydropantoate + 5,6,7,8-Tetrahydrofolate in the cytosol. 3-methyl-2-oxobutanoate hydroxymethyltransferase (EC 2.1.2.11), encoded by WP_072822982.1.
- 2-Dehydropantoate + H+ + NADPH → NADP+ + (R)-Pantoate in the cytosol. 2-dehydropantoate 2-reductase (EC 1.1.1.169), encoded by WP_072824589.1.
- Beta-Alanine + ATP + (R)-Pantoate → AMP + H+ + (R)-Pantothenate + Diphosphate in the cytosol. Pantothenate synthase (EC 6.3.2.1), encoded by WP_072822980.1.
- ATP + (R)-Pantothenate → D-4'-Phosphopantothenate + ADP + H+ in the cytosol. Pantothenate kinase (EC 2.7.1.33), encoded by WP_072824316.1.
- D-4'-Phosphopantothenate + CTP + L-Cysteine → N-((R)-4-Phosphopantothenoyl)-L-cysteine + CMP + H+ + Diphosphate in the cytosol. Phosphopantothenate-cysteine ligase (EC 6.3.2.5), encoded by WP_072820109.1.
- N-((R)-4-Phosphopantothenoyl)-L-cysteine + H+ → CO2 + Pantetheine 4'-phosphate in the cytosol. Phosphopantothenoylcysteine decarboxylase (EC 4.1.1.36), encoded by WP_072820109.1.
- ATP + H+ + Pantetheine 4'-phosphate → Dephospho-CoA + Diphosphate in the cytosol. Pantetheine-phosphate adenylyltransferase (EC 2.7.7.3), encoded by WP_072823266.1.
- ATP + Dephospho-CoA → ADP + CoA + H+ in the cytosol. Dephospho-CoA kinase (EC 2.7.1.24), encoded by WP_072823894.1.
- H2O + NAD+ → AMP + 2 H+ + NMN in the cytosol. NAD diphosphatase (EC 3.6.1.9), encoded by WP_072819913.1 or WP_072825071.1.
- ATP + H+ + NMN → NAD+ + Diphosphate in the cytosol. Nicotinamide-nucleotide adenylyltransferase (EC 2.7.7.18), encoded by WP_072821159.1 or WP_072823733.1.
- ATP + NAD+ → ADP + H+ + NADP+ in the cytosol. NAD kinase (EC 2.7.1.23), encoded by WP_072823481.1.
- ATP + Deamino-NAD+ + Ammonium → AMP + H+ + NAD+ + Diphosphate in the cytosol. NAD synthase (nh3) (EC 6.3.1.5), encoded by WP_072824659.1 or WP_072825117.1.
- H2O + Nicotinamide → Nicotinate + Ammonium in the cytosol. Nicotinamidase (EC 3.5.1.19), encoded by WP_072822572.1 or WP_072823540.1.
- ATP + Pyridoxal → ADP + H+ + Pyridoxal 5'-phosphate in the cytosol. Pyridoxal kinase (EC 2.7.1.35), no gene assigned.
- ATP + N Ribosylnicotinamide C11H15N2O5 → ADP + H+ + NMN in the cytosol. Ribosylnicotinamide kinase (EC 2.7.1.22), encoded by WP_072820773.1.